Pyridoxal 5'-phosphate salvage in Paramagnetospirillum caucaseum

Class: Cofactor metabolism. Proteins placed by automatic annotation (unreviewed entries).

Sub-pathway: pyridoxal 5'-phosphate from pyridoxine 5'-phosphate
Step 1 of 1: pyridoxal 5'-phosphate synthase (EC 1.4.3.5). Genes: pdxH (H261_10274, M2Z6X5)
  pyridoxine 5'-phosphate + O2 = pyridoxal 5'-phosphate + H2O2 [RHEA:15149]
  pyridoxamine 5'-phosphate + O2 + H2O = pyridoxal 5'-phosphate + H2O2 + NH4(+) [RHEA:15817]
